HIPK2 in kidney fibrosis
Equus caballus pathway, WikiPathways WP4751
This pathway was inferred from Homo sapiens pathway WP4751.gpml (WP4751_r141967) with a 100.0% conversion rate.
Classified as: renal fibrosis; kidney disease pathway

This pathway shows the activation of multiple signaling pathways involved in kidney fibrosis, starting from an insult like HIV infection or oxidative stress, through the suppression of SIAH1 and increased expression of HIPK2.
This pathway was adapted from Figure 6i of Jin et. al..

Interactions (the order is not curated; it follows the arrows of the diagram):
1. HIV infection -| SIAH1
2. SIAH1 -| HIPK2
3. HIPK2 stimulates [Wnt / B-catenin signaling]
4. HIPK2 stimulates [Notch signaling]
5. HIPK2 stimulates [TGF-B signaling]
6. HIPK2 stimulates [p53 pathway]
7. HIPK2 stimulates [NF-kB signaling]
8. [Wnt / B-catenin signaling] stimulates Epithelial-mesenchymal transition markers
9. Epithelial-mesenchymal transition markers -> KIDNEY FIBROSIS (dashed line)
10. [Notch signaling] stimulates Epithelial-mesenchymal transition markers
11. [TGF-B signaling] stimulates Epithelial-mesenchymal transition markers
12. [TGF-B signaling] stimulates Apoptosis
13. Apoptosis -> KIDNEY FIBROSIS (dashed line)
14. [p53 pathway] stimulates Apoptosis
15. [NF-kB signaling] stimulates Inflammation
16. Inflammation -> KIDNEY FIBROSIS (dashed line)
17. ROS DNA damage -| SIAH1

Genes and proteins (2): SIAH1, HIPK2

Linked pathways: Notch signaling; Wnt / B-catenin signaling; TGF-B signaling; p53 pathway; NF-kB signaling
References:
- Jin Y et al. (2012) A systems approach identifies HIPK2 as a key regulator of kidney fibrosis. Nat Med. PMID 22406746